XMP biosynthesis via salvage pathway in Granulibacter bethesdensis CGDNIH1

Class: Purine metabolism. Proteins placed by automatic annotation (unreviewed entries).

Sub-pathway: XMP from xanthine
Step 1 of 1: xanthine phosphoribosyltransferase (EC 2.4.2.22); hypoxanthine phosphoribosyltransferase (EC 2.4.2.8). Genes: gpt (GbCGDNIH1_1116, Q0BT38)
  XMP + diphosphate = xanthine + 5-phospho-alpha-D-ribose 1-diphosphate [RHEA:10800]
  GMP + diphosphate = guanine + 5-phospho-alpha-D-ribose 1-diphosphate [RHEA:25424]
  IMP + diphosphate = hypoxanthine + 5-phospho-alpha-D-ribose 1-diphosphate [RHEA:17973]
